# Phenylalanine metabolism - Ectopseudomonas alcaliphila
KEGG pathway pall00360
Organism: Ectopseudomonas alcaliphila (Prokaryotes > Bacteria > other Gammaproteobacteria > Ectopseudomonas)
Genes are placed on KEGG's reference pathway by orthology. The organism may not use every step.
Class: Metabolism > Amino acid metabolism

[Reactions]
* 2-Hydroxy-6-ketononatrienedioate => 2-Hydroxy-2,4-pentadienoate. 2-Hydroxy-6-ketononatrienedioate + H2O <=> 2-Hydroxy-2,4-pentadienoate + Fumarate (R06789, EC 3.7.1.14). Catalysed by 2-hydroxy-6-oxonona-2,4-dienedioate hydrolase: UYA_07045.
* 4-Hydroxy-2-oxopentanoate => Acetaldehyde. Acetaldehyde + Pyruvate <=> 4-Hydroxy-2-oxopentanoate (R00750, EC 4.1.3.39). Catalysed by 4-hydroxy 2-oxovalerate aldolase: UYA_06730, UYA_20145.
* Acetaldehyde <=> Acetyl-CoA. Acetaldehyde + CoA + NAD+ <=> Acetyl-CoA + NADH + H+ (R00228, EC 1.2.1.10). Catalysed by acetaldehyde dehydrogenase: UYA_06725, UYA_20150.
* 2-Hydroxy-6-oxonona-2,4-diene-1,9-dioate => Succinate + 2-Hydroxy-2,4-pentadienoate. 2-Hydroxy-2,4-pentadienoate + Succinate <=> 2-Hydroxy-6-oxonona-2,4-diene-1,9-dioate + H2O (R02603, EC 3.7.1.14). Catalysed by 2-hydroxy-6-oxonona-2,4-dienedioate hydrolase: UYA_07045.
* Phenylpyruvate <=> L-Phenylalanine. L-Phenylalanine + 2-Oxoglutarate <=> Phenylpyruvate + L-Glutamate (R00694, EC 2.6.1.1, 2.6.1.57, 2.6.1.9). Catalysed by aspartate aminotransferase: UYA_16495; histidinol-phosphate aminotransferase: UYA_04330, UYA_09900; aromatic-amino-acid transaminase: UYA_09985.
* D-Phenylalanine => Phenylpyruvate. D-Phenylalanine + H2O + Quinone <=> Phenylpyruvate + Ammonia + Hydroquinone (R01374, EC 1.4.5.1). Catalysed by D-amino-acid dehydrogenase: UYA_01105.
* Phenylpyruvate => 2-Hydroxyphenylacetate. Phenylpyruvate + Oxygen <=> 2-Hydroxyphenylacetate + CO2 (R01372, EC 1.13.11.27). Catalysed by 4-hydroxyphenylpyruvate dioxygenase: UYA_08930.
* 2-Phenylacetamide => Phenylacetic acid. 2-Phenylacetamide + H2O <=> Phenylacetic acid + Ammonia (R02540, EC 3.5.1.4). Catalysed by amidase: amiE (UYA_03920), UYA_08590.
* L-Phenylalanine => 2-Phenylacetamide. L-Phenylalanine + Oxygen <=> 2-Phenylacetamide + CO2 (R00698, EC 1.11.1.21). Catalysed by catalase-peroxidase: UYA_20665.
* L-Phenylalanine => L-Tyrosine. Tetrahydrobiopterin + L-Phenylalanine + Oxygen <=> Dihydrobiopterin + L-Tyrosine + H2O (R01795, EC 1.14.16.1). Catalysed by phenylalanine-4-hydroxylase: UYA_16485.
